Carbohydrate-active enzymes of one genome, by CAZy family (locus or protein name [GenBank protein]).
Glycoside Hydrolases (GH) in 5 proteins; GlycosylTransferases (GT) in 4 proteins; Carbohydrate Esterases (CE) in 1 proteins; Carbohydrate-Binding Modules (CBM) in 2 proteins

GH13
  MFERI15407_00666 [WFQ95406.1]
GH31
  MFERI15407_00143 (XylS) [WFQ94912.1]
GH65
  MFERI15407_00667 [WFQ95407.1]
GT2
  MFERI15407_00744 (Gsm1) [WFQ95483.1]
  MFERI15407_00101 [WFQ94870.1]
  MFERI15407_00100 (Gsm2) [WFQ94869.1]
GTnc
  MFERI15407_00184 (CpS) [WFQ94944.1]
CE9
  MFERI15407_00388 (NagA) [WFQ95132.1]
CBM34+GH13
  MFERI15407_00675 [WFQ95415.1]
  MFERI15407_00674 [WFQ95414.1]

This is Mycoplasma feriruminatoris L15407.